Organism: Daucus carota
Source: MapMan bin assignment (PLAZA 5.0)

Genes assigned to this bin (1):
- DCAR_002434

MapMan bin: Cellular respiration > oxidative phosphorylation > NADH dehydrogenase complex > non-core modules > alpha subcomplex > component NDUFA8
Identifier: 2.4.1.4.1.7
Parent bin: Cellular respiration > oxidative phosphorylation > NADH dehydrogenase complex > non-core modules > alpha subcomplex
